Purine biosynthesis in Methanosalsum zhilinae DSM 4017

Genome GCF_000217995.1 (Euryarchaeota); 15 of 20 orthologous groups present.

- PurF, Glutamine phosphoribosylpyrophosphate amidotransferase (COG0034; EC 2.4.2.14): MZHIL_RS06900 (WP_013898651.1, 462 aa)
- PurD, Phosphoribosylamine-glycine ligase (COG0151; EC 6.3.4.13): MZHIL_RS03180 (WP_013897929.1, 434 aa)
- PurN, Folate-dependent phosphoribosylglycinamide formyltransferase (COG0299; EC 2.1.2.2): MZHIL_RS00320 (WP_048815400.1, 209 aa)
- PurL1, Phosphoribosylformylglycinamidine (FGAM) synthase, synthetase domain (COG0046; EC 6.3.5.3): MZHIL_RS09360 (WP_013899133.1, 716 aa)
- PurL2, Phosphoribosylformylglycinamidine (FGAM) synthase, glutamine amidotransferase domain (COG0047; EC 6.3.5.3): MZHIL_RS02240 (WP_013897754.1, 231 aa)
- PurS, Phosphoribosylformylglycinamidine (FGAM) synthase, PurS subunit (COG1828; EC 6.3.5.3): MZHIL_RS02235 (WP_013897753.1, 82 aa)
- PurM, Phosphoribosylaminoimidazole (AIR) synthetase (COG0150; EC 6.3.3.1): MZHIL_RS08685 (WP_013898999.1, 333 aa)
- PurE, Phosphoribosylcarboxyaminoimidazole (NCAIR) mutase (COG0041; EC 5.4.99.18): MZHIL_RS06405 (WP_013898555.1, 132 aa)
- PurC, Phosphoribosylaminoimidazole-succinocarboxamide (SAICAR) synthase (COG0152; EC 6.3.2.6): MZHIL_RS09320 (WP_013899125.1, 237 aa)
- PurB, Adenylosuccinate lyase (COG0015; EC 4.3.2.2): MZHIL_RS03225 (WP_013897937.1, 447 aa)
- PurH, Phosphoribosylaminoimidazolecarboxamide formyltransferase (AICAR transformylase) (COG0138; EC 2.1.2.3): MZHIL_RS09430 (WP_013899147.1, 538 aa)
- PurP, Phosphoribosylaminoimidazolecarboxamide-formate ligase (FAICAR synthetase) (COG1759; EC 6.3.4.23): MZHIL_RS00425 (WP_013897401.1, 356 aa), MZHIL_RS02440 (WP_013897790.1, 385 aa)
- PurA, Adenylosuccinate synthase (COG0104; EC 6.3.4.4): MZHIL_RS02715 (WP_013897839.1, 423 aa)
- GuaA1, GMP synthase, glutamine amidotransferase domain (COG0518; EC 6.3.5.2): MZHIL_RS01420 (WP_013897586.1, 189 aa)
- GuaA2, GMP synthase, PP-ATPase domain/subunit (COG0519; EC 6.3.5.2): MZHIL_RS01635 (WP_013897629.1, 304 aa)
Not found in this genome: PurT (COG0027), PurU (COG0788), PurK (COG0026), PurO (COG3363), GuaB (COG0516)
